L-methionine biosynthesis via de novo pathway in Enterococcus termitis

Class: Amino-acid biosynthesis. Proteins placed by automatic annotation (unreviewed entries).

Sub-pathway: L-homoserine from L-aspartate
Step 1 of 3: aspartate kinase (EC 2.7.2.4). Genes: BCR25_11485 (A0A1E5G9C4)
  L-aspartate + ATP = 4-phospho-L-aspartate + ADP [RHEA:23776]
Step 2 of 3: aspartate-semialdehyde dehydrogenase (EC 1.2.1.11). Genes: asd (BCR25_02295, A0A1E5H6S2)
  L-aspartate 4-semialdehyde + phosphate + NADP(+) = 4-phospho-L-aspartate + NADPH + H(+) [RHEA:24284]
Step 3 of 3: homoserine dehydrogenase (EC 1.1.1.3). Genes: BCR25_11990 (A0A1E5G7H4)
  L-homoserine + NADP(+) = L-aspartate 4-semialdehyde + NADPH + H(+) [RHEA:15761]

Sub-pathway: L-methionine from L-homocysteine (MetE route)
Step 1 of 1: 5-methyltetrahydropteroyltriglutamate--homocysteine S-methyltransferase (EC 2.1.1.14). Genes: metE (BCR25_10665, A0A1E5GBC8)
  5-methyltetrahydropteroyltri-L-glutamate + L-homocysteine = tetrahydropteroyltri-L-glutamate + L-methionine [RHEA:21196]

Sub-pathway: O-acetyl-L-homoserine from L-homoserine
Step 1 of 1: homoserine O-acetyltransferase (EC 2.3.1.31). Genes: metAA (BCR25_13005, A0A1E5G7V0)
  L-homoserine + acetyl-CoA = O-acetyl-L-homoserine + CoA [RHEA:13701]
